Riboflavin biosynthesis in Micromonospora coriariae

Class: Cofactor biosynthesis. Proteins placed by automatic annotation (unreviewed entries).

Sub-pathway: 2-hydroxy-3-oxobutyl phosphate from D-ribulose 5-phosphate
Step 1 of 1: 3,4-dihydroxy-2-butanone-4-phosphate synthase (EC 4.1.99.12); GTP cyclohydrolase II (EC 3.5.4.25). Genes: ribBA (GA0070607_0337, A0A1C4U9D5)
  D-ribulose 5-phosphate = (2S)-2-hydroxy-3-oxobutyl phosphate + formate + H(+) [RHEA:18457]
  GTP + 4 H2O = 2,5-diamino-6-hydroxy-4-(5-phosphoribosylamino)-pyrimidine + formate + 2 phosphate + 3 H(+) [RHEA:23704]

Sub-pathway: 5-amino-6-(D-ribitylamino)uracil from GTP
Step 1 of 4: GTP cyclohydrolase II (EC 3.5.4.25). Genes: ribA (GA0070607_5403, A0A1C4XKE5)
  GTP + 4 H2O = 2,5-diamino-6-hydroxy-4-(5-phosphoribosylamino)-pyrimidine + formate + 2 phosphate + 3 H(+) [RHEA:23704]
Step 2 of 4: diaminohydroxyphosphoribosylaminopyrimidine deaminase (EC 3.5.4.26); 5-amino-6-(5-phosphoribosylamino)uracil reductase (EC 1.1.1.193). Genes: GA0070607_0340 (A0A1C4U9N8)
  2,5-diamino-6-hydroxy-4-(5-phosphoribosylamino)-pyrimidine + H2O + H(+) = 5-amino-6-(5-phospho-D-ribosylamino)uracil + NH4(+) [RHEA:21868]
  5-amino-6-(5-phospho-D-ribitylamino)uracil + NADP(+) = 5-amino-6-(5-phospho-D-ribosylamino)uracil + NADPH + H(+) [RHEA:17845]

Sub-pathway: riboflavin from 2-hydroxy-3-oxobutyl phosphate and 5-amino-6-(D-ribitylamino)uracil
Step 1 of 2: 6,7-dimethyl-8-ribityllumazine synthase (EC 2.5.1.78). Genes: ribH (GA0070607_0336, A0A1C4U9M6)
  (2S)-2-hydroxy-3-oxobutyl phosphate + 5-amino-6-(D-ribitylamino)uracil = 6,7-dimethyl-8-(1-D-ribityl)lumazine + phosphate + 2 H2O + H(+) [RHEA:26152]
